Pathway: Homologous recombination - Akkermansia biwaensis
KEGG pathway abiw03440
Organism: Akkermansia biwaensis (Prokaryotes > Bacteria > Verrucomicrobiota > Akkermansia)
Derived from the reference map by orthology, which does not show that the pathway is active here.
Class: Genetic Information Processing > Replication and repair

[Genes]
- recJ (Abiwalacus_18860): single-stranded-DNA-specific exonuclease RecJ [K07462; EC 3.1.-.-]
- ssb (Abiwalacus_22080): single-stranded DNA-binding protein [K03111]
- recF (Abiwalacus_06780): DNA replication and repair protein RecF [K03629]
- Abiwalacus_05730: hypothetical protein [K03584]
- recR (Abiwalacus_04210): recombination protein RecR [K06187]
- Abiwalacus_07680: DNA recombination/repair protein RecA [K03553]
- polA (Abiwalacus_24070): DNA polymerase I [K02335; EC 2.7.7.7]
- ruvA (Abiwalacus_03620): Holliday junction ATP-dependent DNA helicase RuvA [K03550]
- ruvB (Abiwalacus_07370): Holliday junction ATP-dependent DNA helicase RuvB [K03551; EC 5.6.2.4]
- ruvC (Abiwalacus_23480): crossover junction endodeoxyribonuclease RuvC [K01159; EC 3.1.21.10]
- recG (Abiwalacus_16270): ATP-dependent DNA helicase RecG [K03655; EC 5.6.2.4]
- Abiwalacus_14870: DNA-directed DNA polymerase [K02337; EC 2.7.7.7]
- dnaN (Abiwalacus_09810): DNA polymerase III subunit beta [K02338; EC 2.7.7.7]
- holA (Abiwalacus_09870): DNA polymerase III subunit delta [K02340; EC 2.7.7.7]
- Abiwalacus_06870: hypothetical protein [K02341; EC 2.7.7.7]
- priA (Abiwalacus_19200): primosomal protein N' [K04066; EC 5.6.2.4]
